Pinene, camphor and geraniol degradation - Rhodoferax aquaticus
KEGG pathway rhg00907
Organism: Rhodoferax aquaticus (Prokaryotes > Bacteria > Betaproteobacteria > Rhodoferax)
The steps and any description are KEGG's general ones. This genome's genes are matched to them by orthology.
Class: Metabolism > Metabolism of terpenoids and polyketides

Reactions:
Geranoyl-CoA => 3-(4-Methylpent-3-en-1-yl)pent-2-enedioyl-CoA. ATP + Geranoyl-CoA + HCO3- <=> ADP + Orthophosphate + 3-(4-Methylpent-3-en-1-yl)pent-2-enedioyl-CoA (R03494, EC 6.4.1.5). Catalysed by geranyl-CoA carboxylase alpha subunit: EXZ61_04960; geranyl-CoA carboxylase beta subunit: EXZ61_04945.
3-(4-Methylpent-3-en-1-yl)pent-2-enedioyl-CoA => 3-Hydroxy-3-(4-methylpent-3-en-1-yl)glutaryl-CoA. 3-Hydroxy-3-(4-methylpent-3-en-1-yl)glutaryl-CoA <=> 3-(4-Methylpent-3-en-1-yl)pent-2-enedioyl-CoA + H2O (R03493, EC 4.2.1.57). Catalysed by isohexenylglutaconyl-CoA hydratase: EXZ61_04955.
3-Hydroxy-3-(4-methylpent-3-en-1-yl)glutaryl-CoA => 7-Methyl-3-oxo-6-octenoyl-CoA. 3-Hydroxy-3-(4-methylpent-3-en-1-yl)glutaryl-CoA <=> 7-Methyl-3-oxo-6-octenoyl-CoA + Acetate (R08090, EC 4.1.3.4). Catalysed by hydroxymethylglutaryl-CoA lyase: EXZ61_18520.
7-Methyl-3-oxo-6-octenoyl-CoA => 5-Methylhex-4-enoyl-CoA. 7-Methyl-3-oxo-6-octenoyl-CoA + CoA <=> 5-Methylhex-4-enoyl-CoA + Acetyl-CoA (R08091, EC 2.3.1.16). Catalysed by acetyl-CoA acyltransferase: EXZ61_04130, EXZ61_11055.
(2E)-5-Methylhexa-2,4-dienoyl-CoA => 3-Hydroxy-5-methylhex-4-enoyl-CoA. (2E)-5-Methylhexa-2,4-dienoyl-CoA + H2O <=> 3-Hydroxy-5-methylhex-4-enoyl-CoA (R08093, EC 4.2.1.17). Catalysed by enoyl-CoA hydratase: EXZ61_05335; 3-hydroxyacyl-CoA dehydrogenase / enoyl-CoA hydratase / 3-hydroxybutyryl-CoA epimerase: EXZ61_11280.
3-Hydroxy-5-methylhex-4-enoyl-CoA => 5-Methyl-3-oxo-4-hexenoyl-CoA. 3-Hydroxy-5-methylhex-4-enoyl-CoA + NAD+ <=> 5-Methyl-3-oxo-4-hexenoyl-CoA + NADH + H+ (R08094, EC 1.1.1.35). Catalysed by 3-hydroxyacyl-CoA dehydrogenase / enoyl-CoA hydratase / 3-hydroxybutyryl-CoA epimerase: EXZ61_11280.
5-Methyl-3-oxo-4-hexenoyl-CoA => 3-Methylcrotonyl-CoA. 5-Methyl-3-oxo-4-hexenoyl-CoA + CoA <=> 3-Methylcrotonyl-CoA + Acetyl-CoA (R08095, EC 2.3.1.16). Catalysed by acetyl-CoA acyltransferase: EXZ61_04130, EXZ61_11055.
cis-2-Methyl-5-isopropylhexa-2,5-dienoyl-CoA => 3-Hydroxy-2,6-dimethyl-5-methylene-heptanoyl-CoA. cis-2-Methyl-5-isopropylhexa-2,5-dienoyl-CoA + H2O <=> 3-Hydroxy-2,6-dimethyl-5-methylene-heptanoyl-CoA (R06411, EC 4.2.1.17). Catalysed by enoyl-CoA hydratase: EXZ61_05335; 3-hydroxyacyl-CoA dehydrogenase / enoyl-CoA hydratase / 3-hydroxybutyryl-CoA epimerase: EXZ61_11280.
trans-2-Methyl-5-isopropylhexa-2,5-dienoyl-CoA => 3-Hydroxy-2,6-dimethyl-5-methylene-heptanoyl-CoA. trans-2-Methyl-5-isopropylhexa-2,5-dienoyl-CoA + H2O <=> 3-Hydroxy-2,6-dimethyl-5-methylene-heptanoyl-CoA (R06412, EC 4.2.1.17). Catalysed by enoyl-CoA hydratase: EXZ61_05335; 3-hydroxyacyl-CoA dehydrogenase / enoyl-CoA hydratase / 3-hydroxybutyryl-CoA epimerase: EXZ61_11280.
Links (R)-(+)-Citronellal and Citronellate. (R)-(+)-Citronellal + NAD+ + H2O <=> Citronellate + NADH + H+ (R08087, EC 1.2.1.-). Catalysed by citronellol/citronellal dehydrogenase: EXZ61_04185; citronellol/citronellal dehydrogenase: EXZ61_04150.
Citronellyl-CoA => Geranoyl-CoA. Citronellyl-CoA + Acceptor <=> Geranoyl-CoA + Reduced acceptor (R08089, EC 1.3.99.-). Catalysed by citronellyl-CoA dehydrogenase: EXZ61_04950.
Links (S)-(-)-Citronellal and Citronellate. (S)-(-)-Citronellal + NAD+ + H2O <=> Citronellate + NADH + H+ (R08096, EC 1.2.1.-). Catalysed by citronellol/citronellal dehydrogenase: EXZ61_04185; citronellol/citronellal dehydrogenase: EXZ61_04150.
Links beta-Citronellol and (R)-(+)-Citronellal. beta-Citronellol + NAD+ <=> (R)-(+)-Citronellal + NADH + H+ (R10125, EC 1.1.1.-). Catalysed by citronellol/citronellal dehydrogenase: EXZ61_04185; citronellol/citronellal dehydrogenase: EXZ61_04150.
Links (-)-Citronellol and (S)-(-)-Citronellal. (-)-Citronellol + NAD+ <=> (S)-(-)-Citronellal + NADH + H+ (R10126, EC 1.1.1.-). Catalysed by citronellol/citronellal dehydrogenase: EXZ61_04185; citronellol/citronellal dehydrogenase: EXZ61_04150.
